MapMan bin: Protein modification > glycosylation > N-linked glycosylation > oligosaccharyl transferase (OST) complex > component OST1
Species: Trifolium pratense
Database: MapMan bin assignment (PLAZA 5.0)
Identifier: 18.1.1.5.1
Parent bin: Protein modification > glycosylation > N-linked glycosylation > oligosaccharyl transferase (OST) complex

Genes assigned to this bin (2):
- TPR.G1912
- TPR.G38095
